One subsystem of KBase model GCF_000013565.1, a genome-scale metabolic model of Jannaschia sp. CCS1: 15 reactions and 12 genes.
The model file names no subsystems; reactions are grouped by the subsystem or pathway that their identifiers have in BiGG, VMH, KEGG or MetaCyc, so a group may be only a fragment of its pathway.

reaction | equation | compartment | EC | gene rule | PMID
L-Tyrosine:2-oxoglutarate aminotransferase | 2-Oxoglutarate + L-Tyrosine <-> L-Glutamate + p-hydroxyphenylpyruvate | cytosol | 2.6.1.1, 2.6.1.5, 2.6.1.57 | (JANN_RS20955 and JANN_RS09555 and JANN_RS13460 and JANN_RS00150 and JANN_RS20920) or (JANN_RS17605 and JANN_RS05250) | -
4-Hydroxyphenylpyruvate:oxygen oxidoreductase (hydroxylating,decarboxylating) | O2 + p-hydroxyphenylpyruvate <-> CO2 + Homogentisate | cytosol | 1.13.11.27 | JANN_RS16515 | -
Chorismate hydroxymutase | Chorismate -> Isochorismate | cytosol | 5.4.4.2, 5.4.99.6 | - | -
chorismate pyruvate-lyase (4-hydroxybenzoate-forming) | Chorismate -> Pyruvate + 4-Hydroxybenzoate | cytosol | 4.1.3.40 | - | -
solanesyl-diphosphate:4-hydroxybenzoate nonaprenyltransferase | 4-Hydroxybenzoate + Solanesyl diphosphate <-> PPi + H+ + Nonaprenyl-4-hydroxybenzoate | cytosol | 2.5.1.39 | JANN_RS19825 | -
all-trans-octaprenyl-diphosphate:4-hydroxybenzoate 3-octaprenyltransferase | 4-Hydroxybenzoate + Farnesylfarnesylgeraniol -> PPi + H+ + 3-Octaprenyl-4-hydroxybenzoate | cytosol | 2.5.1.-, 2.5.1.39 | JANN_RS19825 | -
3-octaprenyl-4-hydroxybenzoate carboxy-lyase | H+ + 3-Octaprenyl-4-hydroxybenzoate -> CO2 + 2-Octaprenylphenol | cytosol | 4.1.1.- | - | -
rxn03394 | NADPH + O2 + H+ + 2-Octaprenylphenol -> H2O + NADP + 2-Octaprenyl-6-hydroxyphenol | cytosol | 1.14.13.- | JANN_RS21370 | -
S-adenosyl-L-methionine:3-(all-trans-octaprenyl)benzene-1,2-diol 2-O-methyltransferase | S-Adenosyl-L-methionine + 2-Octaprenyl-6-hydroxyphenol <-> S-Adenosyl-homocysteine + H+ + 2-Octaprenyl-6-methoxyphenol | cytosol | 2.1.1.222 | JANN_RS01515 | -
3-demethylubiquinone-9 3-o-methyltransferase | S-Adenosyl-L-methionine + 2-Octaprenyl-3-methyl-5-hydroxy-6-methoxy-1,4-benzoquinone <-> S-Adenosyl-homocysteine + H+ + Ubiquinone-8 | cytosol | 2.1.1.64 | JANN_RS01515 | -
(1R,6R)-6-hydroxy-2-succinylcyclohexa-2,4-diene-1-carboxylate hydrolyase (2-succinylbenzoate-forming) | SHCHC -> H2O + Succinylbenzoate | cytosol | 4.2.1.113 | - | -
O-Succinylbenzoate:CoA ligase (AMP-forming) | ATP + CoA + Succinylbenzoate -> PPi + AMP + H+ + Succinylbenzoyl-CoA | cytosol | 6.2.1.26 | - | -
O-Succinylbenzoyl-CoA 1,4-dihydroxy-2-naphthoate-lyase | Succinylbenzoyl-CoA -> CoA + 1-4-Dihydroxy-2-naphthoate | cytosol | 4.1.3.36 | - | -
rxn03397_c0 | S-Adenosyl-L-methionine + 2-Octaprenyl-6-methoxy-1,4-benzoquinone -> S-Adenosyl-homocysteine + H+ + 2-Octaprenyl-3-methyl-6-methoxy-1,4-benzoquinone | cytosol | 2.1.1.201 | - | -
2-Octaprenyl-3-methyl-6-methoxy-1,4-benzoquinone ,NADPH2:oxygen oxidoreductase | NADPH + O2 + H+ + 2-Octaprenyl-3-methyl-6-methoxy-1,4-benzoquinone -> H2O + NADP + 2-Octaprenyl-3-methyl-5-hydroxy-6-methoxy-1,4-benzoquinone | cytosol | 1.14.13.- | JANN_RS02170 | -

Subsystem: Ubiquinone and other terpenoid-quinone biosynthesis